Pathway: Folate biosynthesis - Bartonella harrusi
KEGG pathway bhar00790
Organism: Bartonella harrusi (Prokaryotes > Bacteria > Alphaproteobacteria > Bartonella)
Genes are placed on KEGG's reference pathway by orthology. The organism may not use every step.
Only part of this genome's gene assignments is listed here.
Class: Metabolism > Metabolism of cofactors and vitamins

Reactions:
  GTP => Formamidopyrimidine nucleoside triphosphate. GTP + H2O <=> Formamidopyrimidine nucleoside triphosphate (R00428, EC 3.5.4.16). Catalysed by GTP cyclohydrolase IA: folE (NMK50_04060).
  Formamidopyrimidine nucleoside triphosphate => 2,5-Diaminopyrimidine nucleoside triphosphate. Formamidopyrimidine nucleoside triphosphate + H2O <=> 2,5-Diaminopyrimidine nucleoside triphosphate + Formate (R05046, EC 3.5.4.16). Catalysed by GTP cyclohydrolase IA: folE.
  2,5-Diaminopyrimidine nucleoside triphosphate <=> 2,5-Diamino-6-(5'-triphosphoryl-3',4'-trihydroxy-2'-oxopentyl)-amino-4-oxopyrimidine (R05048, EC 3.5.4.16). Catalysed by GTP cyclohydrolase IA: folE.
  2,5-Diamino-6-(5'-triphosphoryl-3',4'-trihydroxy-2'-oxopentyl)-amino-4-oxopyrimidine => 7,8-Dihydroneopterin 3'-triphosphate. 7,8-Dihydroneopterin 3'-triphosphate + H2O <=> 2,5-Diamino-6-(5'-triphosphoryl-3',4'-trihydroxy-2'-oxopentyl)-amino-4-oxopyrimidine (R04639, EC 3.5.4.16). Catalysed by GTP cyclohydrolase IA: folE.
  GTP => 2,5-Diamino-6-(5-phospho-D-ribosylamino)pyrimidin-4(3H)-one. GTP + 4 H2O <=> Formate + 2,5-Diamino-6-(5-phospho-D-ribosylamino)pyrimidin-4(3H)-one + 2 Orthophosphate (R00425, EC 3.5.4.25). Catalysed by 3,4-dihydroxy 2-butanone 4-phosphate synthase / GTP cyclohydrolase II: ribB (NMK50_05810).
